Myo-inositol degradation into D-glucuronate in Labeo rohita

Class: Polyol metabolism. Proteins placed by automatic annotation (unreviewed entries).

Sub-pathway: D-glucuronate from myo-inositol
Step 1 of 1: inositol oxygenase (EC 1.13.99.1). Genes: ROHU_001796 (A0A498NZL1)
  myo-inositol + O2 = D-glucuronate + H2O + H(+) [RHEA:23696]
